D-alanine biosynthesis in Flaviramulus basaltis

Class: Amino-acid biosynthesis. Proteins placed by automatic annotation (unreviewed entries).

Sub-pathway: D-alanine from L-alanine
Step 1 of 1: alanine racemase (EC 5.1.1.1). Genes: SAMN05428642_101857 (A0A1K2IDD2)
  L-alanine = D-alanine [RHEA:20249]
